Predicted complex COQ9-CPE-DMBT1-HSPA4L and others
Organism: Homo sapiens
Complex Portal accession: CPX-26063

Components:
COQ9 (Ubiquinone biosynthesis protein COQ9, mitochondrial, UniProt O75208)
HSPA4L (Heat shock 70 kDa protein 4L, UniProt O95757)
CPE (Carboxypeptidase E, UniProt P16870)
UBXN2A (UBX domain-containing protein 2A, UniProt P68543)
DMBT1 (Scavenger receptor cysteine-rich domain-containing protein DMBT1, UniProt Q9UGM3)

Evidence: machine learning method evidence used in automatic assertion (ECO:0008004)